Polypeptide chain elongation in Psychromicrobium silvestre

Class: Protein biosynthesis. Proteins placed by automatic annotation (unreviewed entries).

Other members. Genes: efp (FHU41_000555, A0A7Y9LRM8)
